Organism: Rhizophagus clarus. Proteins placed by automatic annotation (unreviewed entries).

Other members. Genes: RclHR1_01690008 (A0A2Z6QIQ4)

Pathway: selenocysteinyl-tRNA(Sec) biosynthesis (aminoacyl-trna biosynthesis) in Rhizophagus clarus.
